Organism: Plasticicumulans acidivorans. Proteins placed by automatic annotation (unreviewed entries).

Sub-pathway: D-alanine from L-alanine
Step 1 of 1: alanine racemase (EC 5.1.1.1). Genes: C7443_110120 (A0A317MRS0)
  L-alanine = D-alanine [RHEA:20249]

Pathway: D-alanine biosynthesis (amino-acid biosynthesis) in Plasticicumulans acidivorans.
